Acetoin degradation in Knoellia remsis

Class: Ketone degradation. Proteins placed by automatic annotation (unreviewed entries).

Other members. Genes: BCF74_11055 (A0A2T0UN70)
